Glycerophospholipid metabolism in Clavibacter michiganensis subsp. nebraskensis NCPPB 2581
Subsystem of Path2Models BMID000000142187, a genome-scale metabolic model of Clavibacter michiganensis subsp. nebraskensis NCPPB 2581. It holds 10 reactions and 8 genes.
The model assigns no subsystems; reactions are grouped by the KEGG pathway of their KEGG reaction, so a group may be only a fragment of its pathway. Arrows are two-way because the pipeline did not curate directions.

- H2O + sn-glycero-3-phosphoethanolamine zwitterion <=> H(+) + ethanolamine + sn-glycerol 3-phosphate(2-) in the intracellular. sn-Glycero-3-phosphoethanolamine glycerophosphohydrolase (EC 3.1.4.2, 3.1.4.46), encoded by CMN_RS08185 or CMN_RS12410. KEGG R01470.
- H(+) + NADH(2-) + glycerone phosphate <=> sn-glycerol 3-phosphate(2-) + NAD(+) in the intracellular. sn-Glycerol-3-phosphate:NAD+ 2-oxidoreductase (EC 1.1.1.261, 1.1.1.8, 1.1.1.94), encoded by CMN_RS06450. KEGG R00842.
- H(+) + NADPH + glycerone phosphate <=> NADP(+) + sn-glycerol 3-phosphate(2-) in the intracellular. sn-Glycerol-3-phosphate:NADP+ 2-oxidoreductase (EC 1.1.1.261, 1.1.1.94), encoded by CMN_RS06450. KEGG R00844.
- H(+) + sn-glycerol 3-phosphate(2-) + FAD <=> H(+) + FADH2 + glycerone phosphate in the intracellular. sn-Glycerol-3-phosphate:(acceptor) 2-oxidoreductase (EC 1.1.5.3, 1.1.99.5), encoded by CMN_RS08910. KEGG R00848.
- H2O + L-alpha-glycerophosphocholine <=> H(+) + sn-glycerol 3-phosphate(2-) + choline in the intracellular. sn-Glycero-3-phosphocholine glycerophosphohydrolase (EC 3.1.4.2, 3.1.4.46), encoded by CMN_RS08185 or CMN_RS12410. KEGG R01030.
- H(+) + CMP + 3-(3-sn-phosphatidyl)-sn-glycerol 1-phosphate <=> a CDP-diacylglycerol + sn-glycerol 3-phosphate(2-) in the intracellular. CDP-diacylglycerol:sn-glycerol-3-phosphate 3-phosphatidyltransferase (EC 2.7.8.5), encoded by pgsA. KEGG R01801.
- H(+) + diphosphate(3-) + a CDP-diacylglycerol <=> H(+) + a 1,2-diacylglycerol-3-phosphate + CTP(3-) in the intracellular. CTP:phosphatidate cytidyltransferase (EC 2.7.7.41), encoded by CMN_RS06660. KEGG R01799.
- a 1,2-diacylglycerol-3-phosphate + CoA <=> 1-acyl-sn-glycerol 3-phosphate + acyl-CoA in the intracellular. acyl-CoA:1-acyl-sn-glycerol-3-phosphate 2-O-acyltransferase (EC 2.3.1.51), encoded by CMN_RS09180. KEGG R02241.
- H(+) + CMP + a cardiolipin <=> a CDP-diacylglycerol + sn-glycerol 3-phosphate(2-) in the intracellular. CDP-diacylglycerol:phosphatidylglycerol 3-phosphatidyltransferase (EC 2.7.8.-, 2.7.8.5), encoded by cls. KEGG R02030.
- alditol + a cardiolipin <=> 2 sn-glycerol 3-phosphate(2-) in the intracellular. R07390 (EC 2.7.8.-), encoded by cls. KEGG R07390.